EMBL GEMs Bacteroides reticulotermitis JCM 10512: Mannan Metabolism
Organism: Bacteroides reticulotermitis JCM 10512
6 reactions and 2 genes.
The model file names no subsystems; reactions are grouped by the subsystem or pathway that their identifiers have in BiGG, VMH, KEGG or MetaCyc, so a group may be only a fragment of its pathway.

reaction | equation | compartment | EC | gene rule | PMID
GALMAN600a_e: Hydrolysis of galactomannan (extracellular) | 149 H2O + Galactomannan (n=600 repeat units mannose, alpha-1,4 man) → 150 Galactomannan(n=4 repeat units mannose, alpha-1,4 man) | extracellular space | - | WP_044159271.1 | -
GALMAN600b_e: Hydrolysis of galactomannan (extracellular) | 99 H2O + Galactomannan (n=600 repeat units mannose, alpha-1,4 man) → 100 Galactomannan(n=6 repeat units mannose, alpha-1,4 man) | extracellular space | - | WP_044159271.1 | -
GALMAN600c_e: Hydrolysis of galactomannan (extracellular) | 124 H2O + Galactomannan (n=600 repeat units mannose, alpha-1,4 man) → 75 Galactomannan(n=4 repeat units mannose, alpha-1,4 man) + 50 Galactomannan(n=6 repeat units mannose, alpha-1,4 man) | extracellular space | - | WP_044159271.1 | -
MANA3: Mannase | H2O + Mannotetraose → D-Mannose + Mannotriose (beta-1,4) | cytosol | - | WP_044160523.1 | -
MANA2: Mannase | H2O + Mannotriose (beta-1,4) → D-Mannose + Mannobiose (beta-1,4) | cytosol | - | WP_044160523.1 | -
MANA1: Mannase | H2O + Mannobiose (beta-1,4) → 2 D-Mannose | cytosol | - | WP_044160523.1 | -